Organism: Aegilops tauschii
Source: MapMan bin assignment (PLAZA 5.0)

Genes assigned to this bin (2):
- AET1Gv20673400
- AET3Gv20819900

MapMan bin: Lipid metabolism > sphingolipid biosynthesis > glycosylinositol phosphorylceramide (GIPC) biosynthesis > inositol phosphorylceramide synthase (IPCS)
Identifier: 5.4.14.1
Parent bin: Lipid metabolism > sphingolipid biosynthesis > glycosylinositol phosphorylceramide (GIPC) biosynthesis
